Organism: Chelonoidis abingdonii. Proteins placed by automatic annotation (unreviewed entries).

Sub-pathway: lanosterol from farnesyl diphosphate
Step 1 of 3: squalene synthase (EC 2.5.1.21). Genes: LOC116815291 (A0A8C0H8K0)
  2 (2E,6E)-farnesyl diphosphate + NADH + H(+) = squalene + 2 diphosphate + NAD(+) [RHEA:32299]
  2 (2E,6E)-farnesyl diphosphate + NADPH + H(+) = squalene + 2 diphosphate + NADP(+) [RHEA:32295]
  presqualene diphosphate + NADH + H(+) = squalene + diphosphate + NAD(+) [RHEA:22228]
  2 (2E,6E)-farnesyl diphosphate = presqualene diphosphate + diphosphate [RHEA:22672]
  presqualene diphosphate + NADPH + H(+) = squalene + diphosphate + NADP(+) [RHEA:22232]
Step 2 of 3: squalene monooxygenase (EC 1.14.14.17). Genes: SQLE (A0A8C0FZP3)
  squalene + reduced [NADPH--hemoprotein reductase] + O2 = (S)-2,3-epoxysqualene + oxidized [NADPH--hemoprotein reductase] + H2O + H(+) [RHEA:25282]

Pathway: lanosterol biosynthesis (terpene metabolism) in Chelonoidis abingdonii.
